Multi-process regulation > G-protein-dependent signalling > heterotrimeric G-protein complex > canonical component alpha (GPA)
Spirodela polyrhiza, MapMan bin assignment (MapMan store resource 545)

Identifier: 27.9.2.1
Parent bin: Multi-process regulation > G-protein-dependent signalling > heterotrimeric G-protein complex

Genes assigned to this bin (1):
- spipo27g0018800
